Organism: Commensalibacter intestini. Proteins placed by automatic annotation (unreviewed entries).

Sub-pathway: 5-aminolevulinate from glycine
Step 1 of 1: 5-aminolevulinate synthase (EC 2.3.1.37). Genes: HK18_03285 (A0A251ZSP3)
  succinyl-CoA + glycine + H(+) = 5-aminolevulinate + CO2 + CoA [RHEA:12921]

Sub-pathway: coproporphyrinogen-III from 5-aminolevulinate
Step 1 of 4: porphobilinogen synthase (EC 4.2.1.24). Genes: HK18_01795 (A0A251ZXE1)
  2 5-aminolevulinate = porphobilinogen + 2 H2O + H(+) [RHEA:24064]
Step 2 of 4: hydroxymethylbilane synthase (EC 2.5.1.61). Genes: hemC (HK18_04365, A0A251ZWV3)
  4 porphobilinogen + H2O = hydroxymethylbilane + 4 NH4(+) [RHEA:13185]
Step 3 of 4: uroporphyrinogen-III synthase (EC 4.2.1.75). Genes: HK18_04360 (A0A251ZWT4)
  hydroxymethylbilane = uroporphyrinogen III + H2O [RHEA:18965]
Step 4 of 4: uroporphyrinogen decarboxylase (EC 4.1.1.37). Genes: hemE (HK18_07430, A0A251ZVL1)
  uroporphyrinogen III + 4 H(+) = coproporphyrinogen III + 4 CO2 [RHEA:19865]

Sub-pathway: protoporphyrinogen-IX from coproporphyrinogen-III (AdoMet route)
Step 1 of 1: coproporphyrinogen dehydrogenase (EC 1.3.98.3). Genes: HK18_07315 (A0A251ZVI8)
  coproporphyrinogen III + 2 S-adenosyl-L-methionine = protoporphyrinogen IX + 2 5'-deoxyadenosine + 2 L-methionine + 2 CO2 [RHEA:15425]

Sub-pathway: protoporphyrin-IX from protoporphyrinogen-IX
Step 1 of 1. Genes: HK18_07420 (A0A251ZVK8)
  protoporphyrinogen IX + 3 A = protoporphyrin IX + 3 AH2 [RHEA:62000]

Pathway: protoporphyrin-IX biosynthesis (porphyrin-containing compound metabolism) in Commensalibacter intestini.
